Steroid biosynthesis - Platalea leucorodia (Eurasian spoonbill)
KEGG pathway plec00100
Organism: Platalea leucorodia (Eurasian spoonbill) (Eukaryotes > Animals > Birds > Pelecaniformes)
Derived from the reference map by orthology, which does not show that the pathway is active here.
Only part of this genome's gene assignments is listed here.
Class: Metabolism > Lipid metabolism

Reactions:
* 4,4-Dimethyl-5alpha-cholesta-8,14,24-trien-3beta-ol => 14-Demethyllanosterol. 14-Demethyllanosterol + NADP+ <=> 4,4-Dimethyl-5alpha-cholesta-8,14,24-trien-3beta-ol + NADPH + H+ (R05639, EC 1.3.1.70). Catalysed by Delta14-sterol reductase (lamin-B receptor): LBR (309588048).
* 14-Demethyllanosterol => 4alpha-Methylzymosterol-4-carboxylate. 14-Demethyllanosterol + 6 Ferrocytochrome b5 + 3 Oxygen + 6 H+ <=> 4alpha-Methylzymosterol-4-carboxylate + 6 Ferricytochrome b5 + 4 H2O (R07509, EC 1.14.18.9). Catalysed by methylsterol monooxygenase: MSMO1 (309592691).
* 4alpha-Methylzymosterol => 4alpha-Carboxy-5alpha-cholesta-8,24-dien-3beta-ol. 4alpha-Methylzymosterol + 6 Ferrocytochrome b5 + 3 Oxygen + 6 H+ <=> 4alpha-Carboxy-5alpha-cholesta-8,24-dien-3beta-ol + 6 Ferricytochrome b5 + 4 H2O (R12403, EC 1.14.18.9). Catalysed by methylsterol monooxygenase: MSMO1.
* Cholesterol ester => Cholesterol. Cholesterol ester + H2O <=> Cholesterol + Fatty acid (R01462, EC 3.1.1.13). Catalysed by lysosomal acid lipase/cholesteryl ester hydrolase: LOC309588699 (309588699), LOC309589228 (309589228).
